External stimuli response > salinity > SOS (Salt Overly Sensitive) signalling pathway > SOS3-SOS2 signalling > calcium-dependent SOS2 activator (SOS3)
Utricularia gibba, MapMan bin assignment (PLAZA 5.0)

Identifier: 26.6.1.1.1
Parent bin: External stimuli response > salinity > SOS (Salt Overly Sensitive) signalling pathway > SOS3-SOS2 signalling

Genes assigned to this bin (2):
- unitig_46.g18825
- unitig_51.g30984
